Organism: Rattus norvegicus (translated from human by orthology)

Regulation collected from pathway and interaction resources:
1. A0A0G2JSI8 regulates transcription of [this gene product] [HTRIdb; PMID 20610535]

Target: Xkr6
Identifier: Q5GH57
Protein name: XK-related protein 6